Reactions with no subsystem in Mycoplasma alvi ATCC 29626
Subsystem of EMBL GEMs Mycoplasma alvi ATCC 29626, a genome-scale metabolic model of Mycoplasma alvi ATCC 29626. It holds 4 reactions and 1 gene.

1. NADH peroxidase (NADHPO), EC 1.11.1.1
   H+ + Hydrogen peroxide + NADH => 2 H2O + NAD+  (cytosol)

2. Nicotinate phosphoribosyltransferase (NCTPPRT)
   Nicotinate D-ribonucleotide + Diphosphate <=> H+ + Nicotinate + 5-Phospho-alpha-D-ribose 1-diphosphate  (cytosol)

3. Phosphoglycerate mutase (PGM_1), EC 5.4.2.12
   3-Phospho-D-glycerate <=> D-Glycerate 2-phosphate  (cytosol)
   Genes: WP_033160255.1

4. Biomass reaction (Growth)
   0.000215957 10-Formyltetrahydrofolate + 0.497466 L-Alanine + 0.000215957 S-Adenosyl-L-methionine + 0.286451 L-Arginine + 0.233442 L-Asparagine + 0.233442 L-Aspartate + 52.4155 ATP + 0.00504062 Calcium + 0.00504062 Chloride + 0.000557809 CoA + 9.68419e-05 Co2+ + 0.129292 CTP + 0.000686609 Cu2+ + 0.0886878 L-Cysteine + 0.0253397 DATP + 0.0261638 DCTP + 0.0261638 DGTP + 0.0253397 DTTP + 0.000215957 FAD + 0.00650293 Fe2+ + 0.00756142 Fe3+ + 0.254849 L-Glutamine + 0.254849 L-Glutamate + 0.59329 Glycine + 0.208303 GTP + 47.0666 H2O + 0.0917461 L-Histidine + 0.281354 L-Isoleucine + 0.189029 Potassium + 0.436303 L-Leucine + 0.332324 L-Lysine + 0.148832 L-Methionine + 0.00840103 Magnesium + 0.000215957 5,10-Methylenetetrahydrofolate + 0.000669178 Mn2+ + 9.68419e-05 Menaquinol 8 + 0.00177318 NAD+ + 0.000432883 NADP+ + 0.179414 L-Phenylalanine + 0.214074 L-Proline + 0.000215957 Pyridoxal 5'-phosphate + 0.000215957 Riboflavin + 0.208977 L-Serine + 0.004201 Sulfate + 0.000215957 5,6,7,8-Tetrahydrofolate + 0.000215957 Thiamine diphosphate + 0.245675 L-Threonine + 0.0550478 L-Tryptophan + 0.133541 L-Tyrosine + 0.0968419 Undecaprenyl-diphospho-N-acetylmuramoyl-(N-acetylglucosamine)-L-ala-D-glu-meso-2,6-diaminopimeloyl-D-ala-D-ala + 0.139553 UTP + 0.409798 L-Valine + 0.000330231 Zinc => 52.2462 ADP + 52.2462 H+ + 52.242 Phosphate + 0.749462 Diphosphate  (cytosol)